Chorismate biosynthesis in Scutellaria baicalensis

Class: Metabolic intermediate biosynthesis. Proteins placed by automatic annotation (unreviewed entries).

Sub-pathway: chorismate from D-erythrose 4-phosphate and phosphoenolpyruvate
Step 1 of 7: 3-deoxy-7-phosphoheptulonate synthase (EC 2.5.1.54). Genes: DAHPS (B2BFH1)
  D-erythrose 4-phosphate + phosphoenolpyruvate + H2O = 7-phospho-2-dehydro-3-deoxy-D-arabino-heptonate + phosphate [RHEA:14717]
